Guanine degradation in Meridianimarinicoccus aquatilis

Class: Purine metabolism. Proteins placed by automatic annotation (unreviewed entries).

Sub-pathway: xanthine from guanine
Step 1 of 1: guanine deaminase (EC 3.5.4.3). Genes: guaD (E2L05_10585, A0A4R6AUB4)
  guanine + H2O + H(+) = xanthine + NH4(+) [RHEA:14665]
